L-leucine biosynthesis in Mycoplana dimorpha

Class: Amino-acid biosynthesis. Proteins placed by automatic annotation (unreviewed entries).

Sub-pathway: L-leucine from 3-methyl-2-oxobutanoate
Step 1 of 4: 2-isopropylmalate synthase (EC 2.3.3.13). Genes: leuA (C7449_107104, A0A2T5B134)
  3-methyl-2-oxobutanoate + acetyl-CoA + H2O = (2S)-2-isopropylmalate + CoA + H(+) [RHEA:21524]
Step 2 of 4: 3-isopropylmalate dehydratase (EC 4.2.1.33). Genes: leuD (C7449_103234, A0A2T5BB58), leuC (C7449_103330, A0A2T5BBF6)
  (2R,3S)-3-isopropylmalate = (2S)-2-isopropylmalate [RHEA:32287]
Step 3 of 4: 3-isopropylmalate dehydrogenase (EC 1.1.1.85). Genes: leuB (C7449_103209, A0A2T5BB43)
  (2R,3S)-3-isopropylmalate + NAD(+) = 4-methyl-2-oxopentanoate + CO2 + NADH [RHEA:32271]
Step 4 of 4: branched-chain-amino-acid transaminase (EC 2.6.1.42). Genes: ilvE (C7449_10754, A0A2T5B0Y5)
  L-isoleucine + 2-oxoglutarate = (S)-3-methyl-2-oxopentanoate + L-glutamate [RHEA:24801]
  L-valine + 2-oxoglutarate = 3-methyl-2-oxobutanoate + L-glutamate [RHEA:24813]
  L-leucine + 2-oxoglutarate = 4-methyl-2-oxopentanoate + L-glutamate [RHEA:18321]
